phaeogem Pelvetia canaliculata: diphthamide biosynthesis I (archaea)
Organism: Pelvetia canaliculata
3 reactions and 9 genes.

1. RXN-11371
   S-adenosyl-L-methionine + an L-histidine-[translation elongation factor 2] → a 2-[(3S)-3-amino-3-carboxypropyl]-L-histidine-[translation elongation factor 2] + S-methyl-5'-thioadenosine + H+  (cytosol)
   Genes: (P_canaliculata_contig1100_1307_1) or (P_canaliculata_contig16569_8017_1) or (P_canaliculata_contig333_14303_1) or (P_canaliculata_contig1100_1307_1 and P_canaliculata_contig36746_15114_1) or (P_canaliculata_contig115_1914_1) or (P_canaliculata_contig46_16974_1) or (P_canaliculata_contig36746_15114_1)

2. diphthine synthase (RXN-14326)
   3 S-adenosyl-L-methionine + a 2-[(3S)-3-amino-3-carboxypropyl]-L-histidine-[translation elongation factor 2] → a diphthine-[translation elongation factor 2] + 3 S-adenosyl-L-homocysteine + 3 H+  (cytosol)
   Genes: P_canaliculata_contig18658_9405_1

3. diphthamide synthase (DIPHTINE--AMMONIA-LIGASE-RXN)
   a diphthine-[translation elongation factor 2] + ammonium + ATP → H+ + a diphthamide-[translation elongation factor 2] + AMP + diphosphate  (cytosol)
   Genes: P_canaliculata_contig46897_17159_1 and P_canaliculata_contig10221_352_1

Genes: P_canaliculata_contig46897_17159_1, P_canaliculata_contig10221_352_1, P_canaliculata_contig1100_1307_1, P_canaliculata_contig16569_8017_1, P_canaliculata_contig333_14303_1, P_canaliculata_contig36746_15114_1, P_canaliculata_contig115_1914_1, P_canaliculata_contig46_16974_1, P_canaliculata_contig18658_9405_1